Pathway: Lipoic acid metabolism - Sinocyclocheilus anshuiensis
KEGG pathway sanh00785
Organism: Sinocyclocheilus anshuiensis (Eukaryotes > Animals > Fishes > Cypriniformes)
Derived from the reference map by orthology, which does not show that the pathway is active here.
Class: Metabolism > Metabolism of cofactors and vitamins

Pyruvate oxidation, pyruvate => acetyl-CoA (module M00307, complete in this genome)
Step 1: Pyruvate + Thiamin diphosphate => 2-(alpha-Hydroxyethyl)thiamine diphosphate. Pyruvate + Thiamin diphosphate <=> 2-(alpha-Hydroxyethyl)thiamine diphosphate + CO2 (R00014, EC 1.2.4.1). Catalysed by pyruvate dehydrogenase E1 component subunit alpha: 107663644, 107666611, pdha1a (107672749), 107682929, 107687697; pyruvate dehydrogenase E1 component subunit beta: 107653173, 107658396.
Step 2: 2-(alpha-Hydroxyethyl)thiamine diphosphate + Enzyme N6-(lipoyl)lysine <=> [Dihydrolipoyllysine-residue acetyltransferase] S-acetyldihydrolipoyllysine + Thiamin diphosphate (R03270, EC 1.2.4.1). Catalysed by pyruvate dehydrogenase E1 component subunit alpha: 107663644, 107666611, pdha1a, 107682929, 107687697; pyruvate dehydrogenase E1 component subunit beta: 107653173, 107658396.
Step 3: [Dihydrolipoyllysine-residue acetyltransferase] S-acetyldihydrolipoyllysine => Acetyl-CoA + Enzyme N6-(dihydrolipoyl)lysine. Acetyl-CoA + Enzyme N6-(dihydrolipoyl)lysine <=> CoA + [Dihydrolipoyllysine-residue acetyltransferase] S-acetyldihydrolipoyllysine (R02569, EC 2.3.1.12). Catalysed by pyruvate dehydrogenase E2 component (dihydrolipoyllysine-residue acetyltransferase): 107681164, 107703522.
- Alternative to steps 1-3: Pyruvate => Acetyl-CoA. Pyruvate + CoA + NAD+ <=> Acetyl-CoA + CO2 + NADH + H+ (R00209, EC 1.2.1.104). Catalysed by pyruvate dehydrogenase E1 component subunit alpha: 107663644, 107666611, pdha1a, 107682929, 107687697; pyruvate dehydrogenase E1 component subunit beta: 107653173, 107658396; dihydrolipoyl dehydrogenase: 107659488, dld (107698255); pyruvate dehydrogenase E2 component (dihydrolipoyllysine-residue acetyltransferase): 107681164, 107703522.
Step 4: Enzyme N6-(dihydrolipoyl)lysine <=> Enzyme N6-(lipoyl)lysine. Enzyme N6-(dihydrolipoyl)lysine + NAD+ <=> Enzyme N6-(lipoyl)lysine + NADH + H+ (R07618, EC 1.8.1.4). Catalysed by dihydrolipoyl dehydrogenase: 107659488, dld.

Glycine cleavage system (module M00621, complete in this genome)
Step 1: Glycine + Lipoylprotein <=> [Protein]-S8-aminomethyldihydrolipoyllysine + CO2 (R03425, EC 1.4.4.2). Catalysed by glycine cleavage system P protein (glycine dehydrogenase): 107672552, 107699756.
Step 2: [Protein]-S8-aminomethyldihydrolipoyllysine + Tetrahydrofolate <=> Dihydrolipoylprotein + 5,10-Methylenetetrahydrofolate + Ammonia (R04125, EC 2.1.2.10). Catalysed by glycine cleavage system T protein (aminomethyltransferase): 107679535.
Step 3: Dihydrolipoylprotein <=> Lipoylprotein. Dihydrolipoylprotein + NAD+ <=> Lipoylprotein + NADH + H+ (R03815, EC 1.8.1.4). Catalysed by dihydrolipoyl dehydrogenase: 107659488, dld.
Step 4: From the substrate of step 2: Glycine + Tetrahydrofolate => Ammonia + 5,10-Methylenetetrahydrofolate. Glycine + Tetrahydrofolate + NAD+ <=> 5,10-Methylenetetrahydrofolate + Ammonia + CO2 + NADH + H+ (R01221, EC 1.4.1.27). Catalysed by glycine cleavage system P protein (glycine dehydrogenase): 107672552, 107699756; dihydrolipoyl dehydrogenase: 107659488, dld; glycine cleavage system T protein (aminomethyltransferase): 107679535.

Lipoic acid biosynthesis, eukaryotes, octanoyl-ACP => dihydrolipoyl-H (module M00882, complete in this genome)
Step 1: Octanoyl-[acp] => [Glycine cleavage system H]-N6-octanoyl-L-lysine. Octanoyl-[acp] + Glycine cleavage system H <=> [Glycine cleavage system H]-N6-octanoyl-L-lysine + Acyl-carrier protein (R12428, EC 2.3.1.181). Catalysed by lipoyl(octanoyl) transferase 2: 107677087, 107684031.
Step 2: [Glycine cleavage system H]-N6-octanoyl-L-lysine => Dihydrolipoylprotein. [Glycine cleavage system H]-N6-octanoyl-L-lysine + [Fe-S] cluster scaffold protein carrying a [4Fe-4S]2+ cluster + 2 S-Adenosyl-L-methionine + 2 Reduced [2Fe-2S] ferredoxin + 8 H+ <=> Dihydrolipoylprotein + [Fe-S] cluster scaffold protein + 2 Hydrogen sulfide + 4 Fe2+ + 2 L-Methionine + 2 5'-Deoxyadenosine + 2 Oxidized [2Fe-2S] ferredoxin (R12424, EC 2.8.1.8). Catalysed by lipoyl synthase: lias (107671919).

Further reactions
- [Lipoyl-carrier protein E2]-N6-octanoyl-L-lysine => Enzyme N6-(dihydrolipoyl)lysine. [Lipoyl-carrier protein E2]-N6-octanoyl-L-lysine + [Fe-S] cluster scaffold protein carrying a [4Fe-4S]2+ cluster + 2 S-Adenosyl-L-methionine + 2 Reduced [2Fe-2S] ferredoxin + 8 H+ <=> Enzyme N6-(dihydrolipoyl)lysine + [Fe-S] cluster scaffold protein + 2 Hydrogen sulfide + 4 Fe2+ + 2 L-Methionine + 2 5'-Deoxyadenosine + 2 Oxidized [2Fe-2S] ferredoxin (R12423, EC 2.8.1.8). Catalysed by lipoyl synthase: lias.
- Links Enzyme N6-(dihydrolipoyl)lysine + 2-Methylpropanoyl-CoA and [Dihydrolipoyllysine-residue (2-methylpropanoyl)transferase] S-(2-methylpropanoyl)dihydrolipoyllysine. 2-Methylpropanoyl-CoA + Enzyme N6-(dihydrolipoyl)lysine <=> CoA + [Dihydrolipoyllysine-residue (2-methylpropanoyl)transferase] S-(2-methylpropanoyl)dihydrolipoyllysine (R02662, EC 2.3.1.168). Catalysed by 2-oxoisovalerate dehydrogenase E2 component (dihydrolipoyl transacylase): 107653638, dbt (107669841), 107681723.
- Links Enzyme N6-(dihydrolipoyl)lysine + (S)-2-Methylbutanoyl-CoA and [Dihydrolipoyllysine-residue (2-methylpropanoyl)transferase] S-(2-methylbutanoyl)dihydrolipoyllysine. (S)-2-Methylbutanoyl-CoA + Enzyme N6-(dihydrolipoyl)lysine <=> CoA + [Dihydrolipoyllysine-residue (2-methylpropanoyl)transferase] S-(2-methylbutanoyl)dihydrolipoyllysine (R03174, EC 2.3.1.168). Catalysed by 2-oxoisovalerate dehydrogenase E2 component (dihydrolipoyl transacylase): 107653638, dbt, 107681723.
- Links Enzyme N6-(dihydrolipoyl)lysine + 3-Methylbutanoyl-CoA and [Dihydrolipoyllysine-residue (2-methylpropanoyl)transferase] S-(3-methylbutanoyl)dihydrolipoyllysine. 3-Methylbutanoyl-CoA + Enzyme N6-(dihydrolipoyl)lysine <=> CoA + [Dihydrolipoyllysine-residue (2-methylpropanoyl)transferase] S-(3-methylbutanoyl)dihydrolipoyllysine (R04097, EC 2.3.1.168). Catalysed by 2-oxoisovalerate dehydrogenase E2 component (dihydrolipoyl transacylase): 107653638, dbt, 107681723.
- 2-Oxoglutarate + Thiamin diphosphate => 3-Carboxy-1-hydroxypropyl-ThPP. 2-Oxoglutarate + Thiamin diphosphate <=> 3-Carboxy-1-hydroxypropyl-ThPP + CO2 (R00621, EC 1.2.4.2). Catalysed by 2-oxoglutarate dehydrogenase E1 component: 107656768, 107658646, ogdhl (107683740), ogdha (107691557), 107702872.
- 3-Carboxy-1-hydroxypropyl-ThPP + Enzyme N6-(lipoyl)lysine <=> [Dihydrolipoyllysine-residue succinyltransferase] S-succinyldihydrolipoyllysine + Thiamin diphosphate (R03316, EC 1.2.4.2). Catalysed by 2-oxoglutarate dehydrogenase E1 component: 107656768, 107658646, ogdhl, ogdha, 107702872.
- Links Thiamin diphosphate + 3-Methyl-2-oxobutanoic acid and 2-Methyl-1-hydroxypropyl-ThPP. 3-Methyl-2-oxobutanoic acid + Thiamin diphosphate <=> 2-Methyl-1-hydroxypropyl-ThPP + CO2 (R07599, EC 1.2.4.4). Catalysed by 2-oxoisovalerate dehydrogenase E1 component subunit alpha: 107662140, 107676752; 2-oxoisovalerate dehydrogenase E1 component subunit beta: bckdhb (107688983), 107689156.
- Links 2-Methyl-1-hydroxypropyl-ThPP + Enzyme N6-(lipoyl)lysine and Thiamin diphosphate + [Dihydrolipoyllysine-residue (2-methylpropanoyl)transferase] S-(2-methylpropanoyl)dihydrolipoyllysine. 2-Methyl-1-hydroxypropyl-ThPP + Enzyme N6-(lipoyl)lysine <=> [Dihydrolipoyllysine-residue (2-methylpropanoyl)transferase] S-(2-methylpropanoyl)dihydrolipoyllysine + Thiamin diphosphate (R07600, EC 1.2.4.4). Catalysed by 2-oxoisovalerate dehydrogenase E1 component subunit alpha: 107662140, 107676752; 2-oxoisovalerate dehydrogenase E1 component subunit beta: bckdhb, 107689156.
- Links Thiamin diphosphate + 4-Methyl-2-oxopentanoate and 3-Methyl-1-hydroxybutyl-ThPP. 4-Methyl-2-oxopentanoate + Thiamin diphosphate <=> 3-Methyl-1-hydroxybutyl-ThPP + CO2 (R07601, EC 1.2.4.4). Catalysed by 2-oxoisovalerate dehydrogenase E1 component subunit alpha: 107662140, 107676752; 2-oxoisovalerate dehydrogenase E1 component subunit beta: bckdhb, 107689156.
- Links 3-Methyl-1-hydroxybutyl-ThPP + Enzyme N6-(lipoyl)lysine and Thiamin diphosphate + [Dihydrolipoyllysine-residue (2-methylpropanoyl)transferase] S-(3-methylbutanoyl)dihydrolipoyllysine. 3-Methyl-1-hydroxybutyl-ThPP + Enzyme N6-(lipoyl)lysine <=> [Dihydrolipoyllysine-residue (2-methylpropanoyl)transferase] S-(3-methylbutanoyl)dihydrolipoyllysine + Thiamin diphosphate (R07602, EC 1.2.4.4). Catalysed by 2-oxoisovalerate dehydrogenase E1 component subunit alpha: 107662140, 107676752; 2-oxoisovalerate dehydrogenase E1 component subunit beta: bckdhb, 107689156.
- Links Thiamin diphosphate + (S)-3-Methyl-2-oxopentanoic acid and 2-Methyl-1-hydroxybutyl-ThPP. (S)-3-Methyl-2-oxopentanoic acid + Thiamin diphosphate <=> 2-Methyl-1-hydroxybutyl-ThPP + CO2 (R07603, EC 1.2.4.4). Catalysed by 2-oxoisovalerate dehydrogenase E1 component subunit alpha: 107662140, 107676752; 2-oxoisovalerate dehydrogenase E1 component subunit beta: bckdhb, 107689156.
- Links 2-Methyl-1-hydroxybutyl-ThPP + Enzyme N6-(lipoyl)lysine and Thiamin diphosphate + [Dihydrolipoyllysine-residue (2-methylpropanoyl)transferase] S-(2-methylbutanoyl)dihydrolipoyllysine. 2-Methyl-1-hydroxybutyl-ThPP + Enzyme N6-(lipoyl)lysine <=> [Dihydrolipoyllysine-residue (2-methylpropanoyl)transferase] S-(2-methylbutanoyl)dihydrolipoyllysine + Thiamin diphosphate (R07604, EC 1.2.4.4). Catalysed by 2-oxoisovalerate dehydrogenase E1 component subunit alpha: 107662140, 107676752; 2-oxoisovalerate dehydrogenase E1 component subunit beta: bckdhb, 107689156.
- Thiamin diphosphate + 2-Oxoadipate => 4-Carboxy-1-hydroxybutyryl-ThPP. 2-Oxoadipate + Thiamin diphosphate <=> 4-Carboxy-1-hydroxybutyryl-ThPP + CO2 (R13166, EC 1.2.4.-). Catalysed by 2-oxoadipate dehydrogenase E1 component: 107670224, 107673284.
- 4-Carboxy-1-hydroxybutyryl-ThPP + Enzyme N6-(lipoyl)lysine <=> [Dihydrolipoyllysine-residue succinyltransferase] S-glutaryldihydrolipoyllysine + Thiamin diphosphate (R13167, EC 1.2.4.-). Catalysed by 2-oxoadipate dehydrogenase E1 component: 107670224, 107673284.
- [Dihydrolipoyllysine-residue succinyltransferase] S-glutaryldihydrolipoyllysine => Enzyme N6-(dihydrolipoyl)lysine + Glutaryl-CoA. Glutaryl-CoA + Enzyme N6-(dihydrolipoyl)lysine <=> CoA + [Dihydrolipoyllysine-residue succinyltransferase] S-glutaryldihydrolipoyllysine (R02571, EC 2.3.1.61). Catalysed by 2-oxoglutarate dehydrogenase E2 component (dihydrolipoamide succinyltransferase): 107678142, 107702243.
- [Dihydrolipoyllysine-residue succinyltransferase] S-succinyldihydrolipoyllysine => Succinyl-CoA + Enzyme N6-(dihydrolipoyl)lysine. Succinyl-CoA + Enzyme N6-(dihydrolipoyl)lysine <=> CoA + [Dihydrolipoyllysine-residue succinyltransferase] S-succinyldihydrolipoyllysine (R02570, EC 2.3.1.61). Catalysed by 2-oxoglutarate dehydrogenase E2 component (dihydrolipoamide succinyltransferase): 107678142, 107702243.

Modules complete in this genome
- Glycine cleavage system (M00621)
- Pyruvate oxidation, pyruvate => acetyl-CoA (M00307)
- Lipoic acid biosynthesis, eukaryotes, octanoyl-ACP => dihydrolipoyl-H (M00882)
- Lipoic acid biosynthesis, animals and bacteria, octanoyl-ACP => dihydrolipoyl-H => dihydrolipoyl-E2 (M00883)
